NOD1/2 Signaling Pathway

Organism: Mus musculus
Source: Reactome R-MMU-168638; GO: nucleotide-binding domain, leucine rich repeat containing receptor signaling pathway (GO:0035872)

Inferred computationally, by protein orthology, from the curated human pathway; names of forms and residue numbers follow that pathway's proteins.

Parent pathway: Nucleotide-binding domain, leucine rich repeat containing receptor (NLR) signaling pathways

Evidence (PubMed): 18342009, 18414735, 18585455, 17348859, 18928408, 15952891, 18079694

Steps, following the curated links (steps without a link are placed after those that make their inputs):

(1) MDP elicits a NOD2 response
Inputs: NOD2 + MDP
Outputs: MDP:NOD2
Takes place in: cytosol
Where:
  MDP = muramyl dipeptide
  MDP:NOD2 = complex of NOD2, MDP
Evidence (PubMed): 21251876, 19701189, 12514169, 12527755
Next: step 2

(2) Activated NOD2 oligomerizes
Inputs: 6 MDP:NOD2
Outputs: MDP:NOD2 oligomer
Takes place in: cytosol
Where:
  MDP:NOD2 oligomer = complex of 6 MDP:NOD2
Evidence (PubMed): 15967716, 17303577, 10880512, 17377525
Next: step 5

(3) iE-DAP elicits a NOD1 response
Inputs: iE-DAP + NOD1
Outputs: NOD1:iE-DAP
Takes place in: cytosol
Where:
  iE-DAP = gamma-D-glutamyl-meso-diaminopimelic acid
  NOD1:iE-DAP = complex of iE-DAP, NOD1
Evidence (PubMed): 12791997, 17322292, 12796777
Next: step 4

(4) Activated NOD1 oligomerizes
Inputs: 6 NOD1:iE-DAP
Outputs: NOD1:iE-DAP oligomer
Takes place in: cytosol
Where:
  NOD1:iE-DAP oligomer = complex of 6 NOD1:iE-DAP
Evidence (PubMed): 15967716, 10880512, 10329646
Next: step 15, step 5

(5) Activated NOD oligomer recruites RIP2 (RICK)
Inputs: 6 RIPK2 + PAMP:NOD oligomer
Outputs: PAMP:NOD oligomer:RIP2
Takes place in: cytosol
Where:
  PAMP:NOD oligomer = any of NOD1:iE-DAP oligomer, MDP:NOD2 oligomer
  PAMP:NOD oligomer:RIP2 = complex of 6 RIPK2, PAMP:NOD oligomer
Evidence (PubMed): 11087742, 10880512, 19473975, 17348859, 10224040, 10329646
Next: step 6, step 12

(6) RIP2 is K63 polyubiquitinated
Inputs: PAMP:NOD oligomer:RIP2:NEMO + 6 K63polyUb
Outputs: PAMP:NOD oligomer:K63-polyUb-RIP2:NEMO
Takes place in: cytosol
Enzyme or catalyst: RIP2 ubiquitin ligases, ubiquitin-like protein transferase activity
Where:
  PAMP:NOD oligomer:RIP2:NEMO = complex of PAMP:NOD oligomer:RIP2, IKBKG
  PAMP:NOD oligomer:K63-polyUb-RIP2:NEMO = complex of IKBKG, PAMP:NOD oligomer:K63-Ub-RIP2
  PAMP:NOD oligomer:K63-Ub-RIP2 = complex of 6 Ub-209-RIPK2 (Ripk2), PAMP:NOD oligomer
  Ub-209-RIPK2 (Ripk2): with ubiquitinylated lysine at 209
  RIP2 ubiquitin ligases = any of ITCH, TRAF6 E3/E2 ubiquitin ligase complex, BIRC3, BIRC2
  TRAF6 E3/E2 ubiquitin ligase complex = complex of TRAF6, UBE2N:UBE2V1
  UBE2N:UBE2V1 = complex of UBE2N, UBE2V1
Evidence (PubMed): 17947236, 19592251, 18079694, 19464198, 17562858
Next: step 11, step 7

(7) K63 polyubiquitinated RIP2 associates with the TAK1 complex
Inputs: PAMP:NOD oligomer:K63-polyUb-RIP2:NEMO [cytosol] + TAK1 complex [plasma membrane]
Outputs: PAMP:NOD oligomer:K63-polyUb-RIP2:NEMO:TAK1 complex [plasma membrane]
Where:
  TAK1 complex = complex of TAB1, TAB2,TAB3, MAP3K7
  TAB2,TAB3 = any of TAB2, TAB3
  PAMP:NOD oligomer:K63-polyUb-RIP2:NEMO:TAK1 complex = complex of PAMP:NOD oligomer:K63-polyUb-RIP2:NEMO, TAK1 complex
Evidence (PubMed): 18079694
Next: step 8
Leads on, in another pathway, to: TAK1 is activated within the TAK1 complex (in Interleukin-1 signaling)

(8) TAK1 is activated
Inputs: PAMP:NOD oligomer:K63-polyUb-RIP2:NEMO:TAK1 complex [plasma membrane]
Outputs: PAMP:NOD oligomer:K63-polyUb-RIP2:NEMO:activated TAK1 complex [cytosol]
Where:
  PAMP:NOD oligomer:K63-polyUb-RIP2:NEMO:activated TAK1 complex = complex of PAMP:NOD oligomer:K63-polyUb-RIP2:NEMO, TAK1 complex
Evidence (PubMed): 15327770, 10702308, 14633987
Next: step 9

(9) TAK1 phosphorylates MKK6
Inputs: 2 ATP + MAP2K6
Outputs: 2 ADP + Map2k6 {O-phospho-L-serine at 207, O-phospho-L-threonine at 211}
Takes place in: cytosol
Enzyme or catalyst: TAK1 complex, MAP kinase kinase kinase activity (active unit: MAP3K7) (EC 2.7.11.25)
Evidence (PubMed): 11460167, 18079694
Next: step 10

(10) Activation of p38 MAPK
Inputs: 8 ATP + p38 MAPK
Outputs: 8 ADP + Phospho-p38 MAPK
Takes place in: cytosol
Enzyme or catalyst: Map2k6 {O-phospho-L-serine at 207, O-phospho-L-threonine at 211}, MAP kinase kinase activity (EC 2.7.12.2)
Where:
  p38 MAPK = any of Mapk14, Mapk11, MAPK13, MAPK12
  Phospho-p38 MAPK = any of phospho-MAP kinase p38 alpha (Mapk14), phospho-MAP kinase p38 beta (Mapk11), p-T180,Y182-MAPK13 (Mapk13), p-T183,Y185-MAPK12 (Mapk12)
  phospho-MAP kinase p38 alpha (Mapk14): with O-phospho-L-threonine at 180, O4'-phospho-L-tyrosine at 182
  phospho-MAP kinase p38 beta (Mapk11): with O-phospho-L-threonine at 180, O4'-phospho-L-tyrosine at 182
  p-T180,Y182-MAPK13 (Mapk13): with O-phospho-L-threonine at 180, O4'-phospho-L-tyrosine at 182
  p-T183,Y185-MAPK12 (Mapk12): with O-phospho-L-threonine at 183, O-phospho-L-threonine at 185
Evidence (PubMed): 10066767, 8633070, 15686620, 9430721, 8663524, 7693711

(11) TNFAIP3 (A20) deubiquitinates RIP2
Inputs: PAMP:NOD oligomer:K63-polyUb-RIP2:NEMO
Outputs: PAMP:NOD oligomer:RIP2:NEMO + 6 K63polyUb
Takes place in: cytosol
Enzyme or catalyst: Tnfaip3, K63-linked deubiquitinase activity
Evidence (PubMed): 16418393, 18342009, 18079694, 1381359

(12) RIP2 binds NEMO
Inputs: PAMP:NOD oligomer:RIP2 + IKBKG
Outputs: PAMP:NOD oligomer:RIP2:NEMO
Takes place in: cytosol
Evidence (PubMed): 18079694
Next: step 13

(13) RIP2 induces K63-linked ubiquitination of NEMO
Inputs: K63polyUb + PAMP:NOD oligomer:RIP2:NEMO
Outputs: PAMP:NOD oligomer:RIP2:K63-Ub-K285-NEMO
Takes place in: cytosol
Enzyme or catalyst: TRAF6 E3/E2 ubiquitin ligase complex, ubiquitin-protein transferase activity (EC 6.3.2.19)
Where:
  PAMP:NOD oligomer:RIP2:K63-Ub-K285-NEMO = complex of PAMP:NOD oligomer:RIP2, Ub-285-IKBKG (Ikbkg)
  Ub-285-IKBKG (Ikbkg): with ubiquitinylated lysine at 285
Evidence (PubMed): 17562858
Next: step 14

(14) CYLD deubiquitinates NEMO
Inputs: PAMP:NOD oligomer:RIP2:K63-Ub-K285-NEMO
Outputs: PAMP:NOD oligomer:RIP2:NEMO + K63polyUb
Takes place in: cytosol
Enzyme or catalyst: CYLD, K63-linked deubiquitinase activity
Evidence (PubMed): 15620648, 12917691

(15) NOD1 induced apoptosis is mediated by RIP2 and CARD8
Inputs: NOD1:iE-DAP + Long prodomain caspases
Outputs: NOD1:iE-DAP:Long prodomain caspases
Takes place in: cytosol
Where:
  Long prodomain caspases = any of CASP8(1-479), CASP1(1-404), CASP9(1-416), CASP2(2-452), CASP4(?-377)
  NOD1:iE-DAP:Long prodomain caspases = complex of NOD1:iE-DAP, Long prodomain caspases
Evidence (PubMed): 17186025, 10329646, 9217161

(16) AAMP binds NOD2
Inputs: NOD2 + AAMP
Outputs: AAMP:NOD2
Takes place in: cytosol
Where:
  AAMP:NOD2 = complex of NOD2, AAMP
Evidence (PubMed): 19535145

Participating genes (27): Aamp, Birc2, Birc3, Casp1, Casp2, Casp4, Casp8, Casp9, Cyld, Ikbkg, Itch, Map2k6, Map3k7, Mapk11, Mapk12, Mapk13, Mapk14, Nod1, Nod2, Ripk2, Tab1, Tab2, Tab3, Tnfaip3, Traf6, Ube2n, Ube2v1